NAD(+) biosynthesis in Thioclava dalianensis

Class: Cofactor biosynthesis. Proteins placed by automatic annotation (unreviewed entries).

Sub-pathway: iminoaspartate from L-aspartate (oxidase route)
Step 1 of 1: L-aspartate oxidase (EC 1.4.3.16). Genes: DL1_08070 (A0A074U2P1)
  L-aspartate + O2 = iminosuccinate + H2O2 [RHEA:25876]

Sub-pathway: nicotinate D-ribonucleotide from nicotinate
Step 1 of 1: nicotinate phosphoribosyltransferase (EC 6.3.4.21). Genes: pncB (DL1_02610, A0A074THU5)
  5-phospho-alpha-D-ribose 1-diphosphate + nicotinate + ATP + H2O = nicotinate beta-D-ribonucleotide + ADP + phosphate + diphosphate [RHEA:36163]

Sub-pathway: quinolinate from iminoaspartate
Step 1 of 1: quinolinate synthase (EC 2.5.1.72). Genes: nadA (DL1_08075, A0A074TIT5)
  iminosuccinate + dihydroxyacetone phosphate = quinolinate + phosphate + 2 H2O + H(+) [RHEA:25888]

Sub-pathway: nicotinate D-ribonucleotide from quinolinate
Step 1 of 1: nicotinate-nucleotide diphosphorylase (carboxylating) (EC 2.4.2.19). Genes: DL1_08065 (A0A074TAV6)
  nicotinate beta-D-ribonucleotide + CO2 + diphosphate = quinolinate + 5-phospho-alpha-D-ribose 1-diphosphate + 2 H(+) [RHEA:12733]

Sub-pathway: deamido-NAD(+) from nicotinate D-ribonucleotide
Step 1 of 1: nicotinate-nucleotide adenylyltransferase (EC 2.7.7.18). Genes: nadD (DL1_01845, A0A074TI23)
  nicotinate beta-D-ribonucleotide + ATP + H(+) = deamido-NAD(+) + diphosphate [RHEA:22860]

Sub-pathway: NAD(+) from deamido-NAD(+) (L-Gln route)
Step 1 of 1: NAD(+) synthase (glutamine-hydrolyzing) (EC 6.3.5.1). Genes: nadE (DL1_18915, A0A074TMI7)
  deamido-NAD(+) + L-glutamine + ATP + H2O = L-glutamate + AMP + diphosphate + NAD(+) + H(+) [RHEA:24384]
